Organism: Oropetium thomaeum
Source: MapMan bin assignment (PLAZA 5.0)

Genes assigned to this bin (2):
- Ot_Chr3_g12859
- Ot_Chr3_g12773

MapMan bin: RNA biosynthesis > RNA polymerase II-dependent transcription > transcription co-activation > TAF module shared with SAGA/TFIId complexes > component TAF12
Identifier: 15.3.4.1.5
Parent bin: RNA biosynthesis > RNA polymerase II-dependent transcription > transcription co-activation > TAF module shared with SAGA/TFIId complexes
